Organism: Pleomorphomonas carboxyditropha. Proteins placed by automatic annotation (unreviewed entries).

Sub-pathway: 2-dehydro-3-deoxy-D-gluconate from pectin
Step 4 of 5: 5-dehydro-4-deoxy-D-glucuronate isomerase (EC 5.3.1.17). Genes: CJ014_25455 (A0A2G9WNB2), CJ014_27140 (A0A2G9WP70), kduI (CJ014_16820, A0A2G9WTM2)
  5-dehydro-4-deoxy-D-glucuronate = 3-deoxy-D-glycero-2,5-hexodiulosonate [RHEA:23896]

Pathway: pectin degradation (glycan metabolism) in Pleomorphomonas carboxyditropha.
